A KEGG organism pathway
Organism: Chryseobacterium daecheongense (Prokaryotes > Bacteria > Bacteroidota > Chryseobacterium)
Projected from a reference pathway through KEGG orthologs, so not all of it need apply to this organism.

Reaction sequence 1 (genes listed for only part of it):
1. 3-Phospho-D-glycerate => 3-Phosphonooxypyruvate. 3-Phospho-D-glycerate + NAD+ <=> 3-Phosphonooxypyruvate + NADH + H+ (R01513, EC 1.1.1.95). Catalysed by D-3-phosphoglycerate dehydrogenase / 2-oxoglutarate reductase: MUU74_06350, MUU74_14700, MUU74_15805.
2. 3-Phosphonooxypyruvate => O-Phospho-L-serine. O-Phospho-L-serine + 2-Oxoglutarate <=> 3-Phosphonooxypyruvate + L-Glutamate (R04173, EC 2.6.1.52). Catalysed by phosphoserine aminotransferase: serC (MUU74_14695).
3. O-Phospho-L-serine => L-Serine. Reaction R00582. No gene is listed for this step.

Reaction sequence 2 (genes listed for only part of it):
1. Formaldehyde => Glycerone. Reaction R01440. No gene is listed for this step.
2. Glycerone => Glycerone phosphate. Reaction R01011. No gene is listed for this step.
3. Glycerone phosphate <=> D-Fructose 1,6-bisphosphate. D-Fructose 1,6-bisphosphate <=> Glycerone phosphate + D-Glyceraldehyde 3-phosphate (R01068, EC 4.1.2.13). Catalysed by fructose-bisphosphate aldolase, class II: fbaA (MUU74_04835).
4. D-Fructose 1,6-bisphosphate => D-Fructose 6-phosphate. D-Fructose 1,6-bisphosphate + H2O <=> D-Fructose 6-phosphate + Orthophosphate (R00762, EC 3.1.3.11). Catalysed by fructose-1,6-bisphosphatase I: fbp (MUU74_10285).

Further reactions:
  Glycine => L-Serine. 5,10-Methylenetetrahydrofolate + Glycine + H2O <=> Tetrahydrofolate + L-Serine (R00945, EC 2.1.2.1). Catalysed by glycine hydroxymethyltransferase: MUU74_09315.
  2-Phospho-D-glycerate <=> Phosphoenolpyruvate. 2-Phospho-D-glycerate <=> Phosphoenolpyruvate + H2O (R00658, EC 4.2.1.11). Catalysed by enolase 1/2/3: eno (MUU74_02960).
  Phosphoenolpyruvate => Oxaloacetate. Orthophosphate + Oxaloacetate <=> H2O + Phosphoenolpyruvate + CO2 (R00345, EC 4.1.1.31). Catalysed by phosphoenolpyruvate carboxylase: MUU74_15535.
  Oxaloacetate => (S)-Malate. (S)-Malate + NAD+ <=> Oxaloacetate + NADH + H+ (R00342, EC 1.1.1.37). Catalysed by malate dehydrogenase: MUU74_09830.
  Coenzyme M 7-mercaptoheptanoylthreonine-phosphate heterodisulfide => Coenzyme B + Coenzyme M. Coenzyme M 7-mercaptoheptanoylthreonine-phosphate heterodisulfide + Dihydromethanophenazine <=> Coenzyme B + Coenzyme M + Methanophenazine (R04540, EC 1.8.98.1). Catalysed by heterodisulfide reductase subunit D: MUU74_06165.
  Acetate <=> Acetyl-CoA. ATP + Acetate + CoA <=> AMP + Diphosphate + Acetyl-CoA (R00235, EC 6.2.1.1). Catalysed by acetyl-CoA synthetase: acs (MUU74_15390).
  (2R)-3-Sulfolactate => 3-Sulfopyruvate. (2R)-3-Sulfolactate + NAD+ <=> 3-Sulfopyruvate + NADH + H+ (R07136, EC 1.1.1.37). Catalysed by malate dehydrogenase: MUU74_09830.
  D-Fructose 6-phosphate => D-Fructose 1,6-bisphosphate. ATP + D-Fructose 6-phosphate <=> ADP + D-Fructose 1,6-bisphosphate (R00756, EC 2.7.1.11). Catalysed by 6-phosphofructokinase 1: pfkA (MUU74_08275).
  L-Serine => 5,10-Methylenetetrahydromethanopterin. L-Serine + 5,6,7,8-Tetrahydromethanopterin <=> 5,10-Methylenetetrahydromethanopterin + Glycine + H2O (R09099, EC 2.1.2.1). Catalysed by glycine hydroxymethyltransferase: MUU74_09315.
  2-Phospho-D-glycerate <=> 3-Phospho-D-glycerate (R01518, EC 5.4.2.12). Catalysed by 2,3-bisphosphoglycerate-independent phosphoglycerate mutase: gpmI (MUU74_14515).

Name of this pathway: Methane metabolism - Chryseobacterium daecheongense
KEGG pathway cdae00680
Class: Metabolism > Energy metabolism
